Tetrahydrofolate biosynthesis in Pelagibaculum spongiae

Class: Cofactor biosynthesis. Proteins placed by automatic annotation (unreviewed entries).

Sub-pathway: 2-amino-4-hydroxy-6-hydroxymethyl-7,8-dihydropteridine diphosphate from 7,8-dihydroneopterin triphosphate
Step 3 of 4: dihydroneopterin aldolase (EC 4.1.2.25); 7,8-dihydroneopterin epimerase (EC 5.1.99.8). Genes: folB (DC094_17305, A0A2V1GQR9)
  7,8-dihydroneopterin = 6-hydroxymethyl-7,8-dihydropterin + glycolaldehyde [RHEA:10540]
  7,8-dihydroneopterin = 7,8-dihydromonapterin [RHEA:45328]

Sub-pathway: 7,8-dihydrofolate from 2-amino-4-hydroxy-6-hydroxymethyl-7,8-dihydropteridine diphosphate and 4-aminobenzoate
Step 1 of 2: dihydropteroate synthase (EC 2.5.1.15). Genes: folP (DC094_01795, A0A2V1GXF9)
  (7,8-dihydropterin-6-yl)methyl diphosphate + 4-aminobenzoate = 7,8-dihydropteroate + diphosphate [RHEA:19949]
Step 2 of 2: tetrahydrofolate synthase (EC 6.3.2.17); dihydrofolate synthase (EC 6.3.2.12). Genes: DC094_01265 (A0A2V1H3D5)
  (6S)-5,6,7,8-tetrahydrofolyl-(gamma-L-Glu)(n) + L-glutamate + ATP = (6S)-5,6,7,8-tetrahydrofolyl-(gamma-L-Glu)(n+1) + ADP + phosphate + H(+) [RHEA:10580]
  7,8-dihydropteroate + L-glutamate + ATP = 7,8-dihydrofolate + ADP + phosphate + H(+) [RHEA:23584]
  10-formyltetrahydrofolyl-(gamma-L-Glu)(n) + L-glutamate + ATP = 10-formyltetrahydrofolyl-(gamma-L-Glu)(n+1) + ADP + phosphate + H(+) [RHEA:51904]
  (6R)-5,10-methylenetetrahydrofolyl-(gamma-L-Glu)(n) + L-glutamate + ATP = (6R)-5,10-methylenetetrahydrofolyl-(gamma-L-Glu)(n+1) + ADP + phosphate + H(+) [RHEA:51912]

Sub-pathway: 5,6,7,8-tetrahydrofolate from 7,8-dihydrofolate
Step 1 of 1: dihydrofolate reductase (EC 1.5.1.3). Genes: DC094_05145 (A0A2V1H1J2)
  (6S)-5,6,7,8-tetrahydrofolate + NADP(+) = 7,8-dihydrofolate + NADPH + H(+) [RHEA:15009]

Not placed at a step:
Other members. Genes: folK (DC094_17300, A0A2V1GX88), folK (DC094_04680, A0A2V1H5Y0)
